L-histidine degradation into L-glutamate in Lacibacter luteus

Class: Amino-acid degradation. Proteins placed by automatic annotation (unreviewed entries).

Sub-pathway: N-formimidoyl-L-glutamate from L-histidine
Step 1 of 3: histidine ammonia-lyase (EC 4.3.1.3). Genes: hutH (ESA94_15725, A0A4Q1CG03)
  L-histidine = trans-urocanate + NH4(+) [RHEA:21232]
Step 2 of 3: urocanate hydratase (EC 4.2.1.49). Genes: hutU (ESA94_15730, A0A4V1M793)
  4-imidazolone-5-propanoate = trans-urocanate + H2O [RHEA:13101]
Step 3 of 3: imidazolonepropionase (EC 3.5.2.7). Genes: hutI (ESA94_03880, A0A4Q1CMB7)
  4-imidazolone-5-propanoate + H2O = N-formimidoyl-L-glutamate [RHEA:23660]
